A KEGG organism pathway
Organism: Betta splendens (Siamese fighting fish) (Eukaryotes > Animals > Fishes > other Teleostei)
Genes are placed on KEGG's reference pathway by orthology. The organism may not use every step.

Genes
pikfyve (114847707): 1-phosphatidylinositol 3-phosphate 5-kinase isoform X1 [K00921; EC 2.7.1.150]
lipf (114845631): gastric triacylglycerol lipase [K01052; EC 3.1.1.13]
114843499: lysosomal thioesterase PPT2-like [K01074; EC 3.1.2.22]
ppt1 (114865534): palmitoyl-protein thioesterase 1 isoform X1 [K01074; EC 3.1.2.22]
ppt2b (114865551): lysosomal thioesterase PPT2 [K01074; EC 3.1.2.22]
nagpa (114843218): N-acetylglucosamine-1-phosphodiester alpha-N-acetylglucosaminidase isoform X1 [K01125; EC 3.1.4.45]
galns (114852174): N-acetylgalactosamine-6-sulfatase [K01132; EC 3.1.6.4]
arsa (114857008): arylsulfatase A [K01134; EC 3.1.6.8]
arsb (114867453): arylsulfatase B isoform X2 [K01135; EC 3.1.6.12]
ids (114864102): iduronate 2-sulfatase [K01136; EC 3.1.6.13]
gnsa (114861631): N-acetylglucosamine-6-sulfatase [K01137; EC 3.1.6.14]
gnsb (114866947): glucosamine (N-acetyl)-6-sulfatase (Sanfilippo disease IIID), b [K01137; EC 3.1.6.14]
dnase2 (114842606): deoxyribonuclease-2-alpha [K01158; EC 3.1.22.1]
114850375: deoxyribonuclease-2-alpha-like [K01158; EC 3.1.22.1]
114854459: deoxyribonuclease-2-alpha-like [K01158; EC 3.1.22.1]
114854460: deoxyribonuclease-2-beta-like [K01158; EC 3.1.22.1]
neu1 (114865259): sialidase-1 [K01186; EC 3.2.1.18]
gla (114864557): alpha-galactosidase A [K01189; EC 3.2.1.22]
manba (114848538): beta-mannosidase isoform X1 [K01192; EC 3.2.1.25]
gusb (114869074): beta-glucuronidase [K01195; EC 3.2.1.31]
hyal2a (114855424): hyaluronidase-2 [K01197; EC 3.2.1.35]
hyal1 (114855425): hyaluronidase-1 [K01197; EC 3.2.1.35]
hyal2b (114856167): hyaluronidase-2 [K01197; EC 3.2.1.35]
114857159: hyaluronidase-5-like [K01197; EC 3.2.1.35]
hyal6 (114857383): hyaluronoglucosaminidase 6 isoform X2 [K01197; EC 3.2.1.35]
hyal4 (114857721): hyaluronidase-4 [K01197; EC 3.2.1.35]
114857933: hyaluronidase-5-like [K01197; EC 3.2.1.35]
si:dkey-72l14.3 (114859214): glyco_hydro_56 domain-containing protein isoform X2 [K01197; EC 3.2.1.35]
gba1 (114843063): lysosomal acid glucosylceramidase isoform X2 [K01201; EC 3.2.1.45]
galcb (114849022): galactocerebrosidase isoform X1 [K01202; EC 3.2.1.46]
naga (114850166): alpha-N-acetylgalactosaminidase [K01204; EC 3.2.1.49]
naglu (114845405): alpha-N-acetylglucosaminidase [K01205; EC 3.2.1.50]
fuca2 (114848666): plasma alpha-L-fucosidase [K01206; EC 3.2.1.51]
114865987: tissue alpha-L-fucosidase-like [K01206; EC 3.2.1.51]
idua (114861787): alpha-L-iduronidase isoform X1 [K01217; EC 3.2.1.76]
ctsc (114867489): dipeptidyl peptidase 1 [K01275; EC 3.4.14.1]
tpp1 (114848170): tripeptidyl-peptidase 1 [K01279; EC 3.4.14.9]
114849798: cathepsin B-like [K01363; EC 3.4.22.1]
ctsba (114852126): cathepsin B [K01363; EC 3.4.22.1]
ctsl.1 (114848849): cathepsin L.1 [K01365; EC 3.4.22.15]
cts12 (114852876): procathepsin L [K01365; EC 3.4.22.15]
ctsla (114862885): cathepsin La [K01365; EC 3.4.22.15]
ctsh (114857358): pro-cathepsin H [K01366; EC 3.4.22.16]
ctss2.1 (114843549): cathepsin S, ortholog2, tandem duplicate 1 [K01368; EC 3.4.22.27]
lgmn (114848393): legumain [K01369; EC 3.4.22.34]
ctsk (114843460): cathepsin K [K01371; EC 3.4.22.38]
114845304: cathepsin K-like [K01371; EC 3.4.22.38]
114845306: cathepsin K-like [K01371; EC 3.4.22.38]
114845307: cathepsin K-like [K01371; EC 3.4.22.38]
114846125: cathepsin K-like [K01371; EC 3.4.22.38]
ctss1 (114865357): cathepsin S, ortholog 1 [K01371; EC 3.4.22.38]
ctsf (114864300): cathepsin F [K01373; EC 3.4.22.41]
ctso (114864197): cathepsin O [K01374; EC 3.4.22.42]
ctsd (114851852): cathepsin D [K01379; EC 3.4.23.5]
napsa (114860247): napsin-A [K01379; EC 3.4.23.5]
nots (114862529): nothepsin [K01382; EC 3.4.23.34]
aga (114864481): N(4)-(beta-N-acetylglucosaminyl)-L-asparaginase [K01444; EC 3.5.1.26]
sgsh (114842869): N-sulphoglucosamine sulphohydrolase [K01565; EC 3.10.1.1]
atp6v1h (114844561): V-type H+-transporting ATPase subunit H [K02144]
atp6v1ab (114853606): V-type proton ATPase catalytic subunit A [K02145; EC 7.1.2.2]
114869975: V-type proton ATPase catalytic subunit A-like [K02145; EC 7.1.2.2]
114844425: V-type H+-transporting ATPase subunit d [K02146]
atp6v0d1 (114852448): V-type H+-transporting ATPase subunit d [K02146]
atp6v1b2b (114866426): V-type proton ATPase subunit B, brain isoform [K02147]
atp6v1b2a (114870609): V-type proton ATPase subunit B, kidney isoform isoform X1 [K02147]
114843456: V-type H+-transporting ATPase subunit C [K02148]
atp6v1c2 (114848736): V-type H+-transporting ATPase subunit C [K02148]
atp6v1c1b (114866049): V-type H+-transporting ATPase subunit C [K02148]
atp6v1d (114849918): V-type H+-transporting ATPase subunit D [K02149]
atp6v1e1a (114856956): V-type H+-transporting ATPase subunit E [K02150]
atp6v1e1b (114863044): V-type H+-transporting ATPase subunit E [K02150]
atp6v1f (114862404): V-type H+-transporting ATPase subunit F [K02151]
atp6v1g1 (114867372): V-type H+-transporting ATPase subunit G [K02152]
atp6v0e2 (114861428): V-type H+-transporting ATPase subunit e [K02153]
atp6v0e1 (114864775): V-type H+-transporting ATPase subunit e [K02153]
atp6v0a1b (114845971): V-type proton ATPase 116 kDa subunit a isoform X1 [K02154]
atp6v0a1a (114860994): V-type proton ATPase 116 kDa subunit a isoform X1 [K02154]
atp6v0a2b (114862174): LOW QUALITY PROTEIN: V-type proton ATPase 116 kDa subunit a [K02154]
tcirg1b (114864586): T cell immune regulator 1, ATPase H+ transporting V0 subunit a3b isoform X1 [K02154]
atp6v0a2a (114866775): V-type proton ATPase 116 kDa subunit a 2 [K02154]
atp6v0cb (114845470): V-type H+-transporting ATPase 16kDa proteolipid subunit [K02155]
atp6v0ca (114860575): V-type H+-transporting ATPase 16kDa proteolipid subunit [K02155]
atp6v0b (114844834): V-type H+-transporting ATPase 21kDa proteolipid subunit [K03661]
atp6ap1a (114858808): V-type H+-transporting ATPase S1 subunit [K03662]
atp6ap1b (114859195): V-type H+-transporting ATPase S1 subunit [K03662]
lamtor3 (114848513): ragulator complex protein LAMTOR3 [K04370]
clta (114852910): clathrin light chain A isoform X1 [K04644]
cltb (114864766): clathrin light chain B [K04645]
cltcl1 (114861976): clathrin heavy chain 1 isoform X1 [K04646]
114867906: clathrin heavy chain 1-like isoform X1 [K04646]
cltca (114869194): clathrin, heavy chain a (Hc) isoform X1 [K04646]
mcoln1a (114858409): mucolipin 1 [K04992]
114860197: mucolipin 1 [K04992]
mcoln2 (114854445): mucolipin 2 [K04993]
mcoln3a (114843951): mucolipin 3 [K04994]
mcoln3b (114854269): mucolipin 3 [K04994]
clcn7 (114860815): chloride channel 7 [K05016]
tlr3 (114861978): toll-like receptor 3 [K05401]
tlr7 (114846766): toll-like receptor 7 [K05404]
tlr9 (114858465): toll-like receptor 7 [K05404]
abca2 (114845645): LOW QUALITY PROTEIN: ATP-binding cassette sub-family A member 2 [K05642]
abca5 (114845866): ATP-binding cassette sub-family A member 5 isoform X1 [K05648]
abcb9 (114862802): ATP-binding cassette sub-family B member 9 isoform X1 [K05656]
pla2g15 (114856852): group XV phospholipase A2 [K06129; EC 3.1.1.5]
114845998: CD63 antigen-like [K06497]
cd63 (114858610): CD63 antigen [K06497]
114850660: CD68 antigen [K06501]
lamp1b (114846761): lysosome-associated membrane glycoprotein 1b [K06528]
lamp1a (114851898): lysosome-associated membrane glycoprotein 1a [K06528]
lamp2 (114863887): lysosome-associated membrane glycoprotein 2 isoform X1 [K06528]
cd164 (114849666): CD164 antigen [K06546]
lamp3 (114853452): lysosomal-associated membrane protein 3 [K06562]
igf2r (114849355): cation-independent mannose-6-phosphate receptor isoform X1 [K06564]
mtor (114858796): serine/threonine-protein kinase mTOR [K07203; EC 2.7.11.1]
rptor (114860154): regulatory-associated protein of mTOR isoform X1 [K07204]
si:dkey-13a21.4 (114855625): ras-related protein rab7 [K07897; EC 3.6.5.2]
114855873: ras-related protein rab7 [K07897; EC 3.6.5.2]
114855901: ras-related protein rab7-like [K07897; EC 3.6.5.2]
arl8bb (114855581): ADP-ribosylation factor-like protein 8B-A [K07955]
arl8ba (114856239): ADP-ribosylation factor-like protein 8B-A [K07955]
114858347: ADP-ribosylation factor-like protein 8A isoform X1 [K07955]
slc2a6 (114860825): solute carrier family 2, facilitated glucose transporter member 6 [K08144]
gnptab (114861717): N-acetylglucosamine-1-phosphotransferase subunits alpha/beta [K08239; EC 2.7.8.17]
mlst8 (114845340): target of rapamycin complex subunit LST8 [K08266]
bloc1s4 (114865502): biogenesis of lysosome-related organelles complex 1 subunit 4 [K08366]
stx17 (114842519): syntaxin 17 [K08491]
snap29 (114863037): synaptosomal-associated protein 29 [K08509]
vamp8 (114862899): vesicle-associated membrane protein 8 [K08512]
si:ch73-234b20.5 (114867150): vesicle-associated membrane protein 8 [K08512]
vamp7 (114864191): vesicle-associated membrane protein 7 [K08515]
114844807: cathepsin Z [K08568; EC 3.4.18.1]
ctsz (114856045): cathepsin Z [K08568; EC 3.4.18.1]
114865051: cathepsin Z-like [K08568; EC 3.4.18.1]
tfe3b (114855591): transcription factor E3b [K09105]
tfe3a (114858618): transcription factor E3a isoform X1 [K09105]
mitfa (114856133): melanocyte inducing transcription factor a isoform X1 [K09455]
114858947: microphthalmia-associated transcription factor-like isoform X1 [K09455]
gnptg (114845731): N-acetylglucosamine-1-phosphate transferase, gamma subunit [K10087]
m6pr (114842953): cation-dependent mannose-6-phosphate receptor [K10089]
hgsnat (114848233): heparan-alpha-glucosaminide N-acetyltransferase isoform X1 [K10532; EC 2.3.1.78]
si:dkey-192p21.6 (114870727): heparan-alpha-glucosaminide N-acetyltransferase isoform X1 [K10532; EC 2.3.1.78]
telo2 (114845703): telomere length regulation protein TEL2 homolog [K11137]
114852367: AP-2 complex subunit alpha-2 isoform X1 [K11824]
ap2a1 (114860392): AP-2 complex subunit alpha-2 isoform X1 [K11824]
ap2b1 (114869082): AP-2 complex subunit beta-1 [K11825]
114843963: AP-2 complex subunit mu-1 [K11826]
ap2s1 (114868068): AP-2 complex subunit sigma-1 [K11827]
si:ch1073-513e17.1 (114865395): sialin [K12301]
slc17a5 (114870675): sialin [K12301]
entpd4 (114861937): ectonucleoside triphosphate diphosphohydrolase 4 isoform X2 [K12305; EC 3.6.1.6]
mfsd8l2 (114844356): major facilitator superfamily domain-containing protein 8 [K12307]
mfsd8l1 (114854247): major facilitator superfamily domain-containing protein 8 [K12307]
mfsd8 (129602915): major facilitator superfamily domain-containing protein 8 isoform X1 [K12307]
glb1 (114857560): beta-galactosidase [K12309; EC 3.2.1.23]
ctbs (114854457): di-N-acetylchitobiase [K12310; EC 3.2.1.-]
man2b1 (114851038): LOW QUALITY PROTEIN: lysosomal alpha-mannosidase [K12311; EC 3.2.1.24]
gaa2 (114856399): LOW QUALITY PROTEIN: lysosomal alpha-glucosidase [K12316; EC 3.2.1.20]
gaa (114860462): lysosomal alpha-glucosidase [K12316; EC 3.2.1.20]
asah1b (114858833): acid ceramidase [K12348; EC 3.5.1.23]
smpd1 (114869207): sphingomyelin phosphodiesterase [K12350; EC 3.1.4.12]
114851813: ceroid-lipofuscinosis neuronal protein 6 [K12359]
cln8 (114848897): ceroid-lipofuscinosis neuronal protein 8 [K12360]
hexa (114856783): beta-hexosaminidase subunit alpha isoform X1 [K12373; EC 3.2.1.52]
hexb (114866616): beta-hexosaminidase subunit beta isoform X1 [K12373; EC 3.2.1.52]
sftpbb (114862210): surfactant protein Bb [K12382]
sftpba (114866834): prosaposin isoform X1 [K12382]
psap (114870545): prosaposin [K12382]
gm2a (114864878): ganglioside GM2 activator isoform X2 [K12383]
114846512: lysosome membrane protein 2 [K12384]
scarb2a (114861277): lysosome membrane protein 2 [K12384]
scarb2c (114866803): lysosome membrane protein 2 [K12384]
114866889: lysosome membrane protein 2 [K12384]
npc1 (114844697): NPC intracellular cholesterol transporter 1 [K12385]
ctns (114854170): cystinosin isoform X1 [K12386]
114842591: lysosomal-associated transmembrane protein [K12387]
laptm4a (114849570): lysosomal-associated transmembrane protein [K12387]
laptm4b (114865504): lysosomal-associated transmembrane protein [K12387]
114855942: sortilin [K12388]
sort1b (114859424): sortilin [K12388]
si:dkey-159a18.1 (114862661): sortilin [K12388]
cln3 (114860931): battenin [K12389]
cln5 (114847391): ceroid-lipofuscinosis neuronal protein 5 [K12390]
ap1g2 (114844571): AP-1 complex subunit gamma-1 [K12391]
ap1g1 (114852248): AP-1 complex subunit gamma-1 [K12391]
ap1b1 (114862165): AP-1 complex subunit beta-1 [K12392]
ap1m1 (114844005): AP-1 complex subunit mu [K12393]
ap1m3 (114854496): AP-1 complex subunit mu [K12393]
ap1m2 (114860414): AP-1 complex subunit mu [K12393]
ap1s3b (114844380): AP-1 complex subunit sigma 1/2 [K12394]
ap1s1 (114849493): AP-1 complex subunit sigma 1/2 [K12394]
ap1s2 (114852356): AP-1 complex subunit sigma 1/2 [K12394]
114853034: AP-1 complex subunit sigma 1/2 [K12394]
ap3d1 (114854834): AP-3 complex subunit delta [K12396]
114857189: AP-3 complex subunit beta [K12397]
ap3b1a (114866696): AP-3 complex subunit beta [K12397]
ap3m1 (114841760): AP-3 complex subunit mu [K12398]
ap3m2 (114862858): AP-3 complex subunit mu [K12398]
ap3s2 (114852291): AP-3 complex subunit sigma [K12399]
114862713: AP-3 complex subunit sigma [K12399]
ap4e1 (114857577): AP-4 complex subunit epsilon-1 [K12400]
ap4b1 (114858889): AP-4 complex subunit beta-1 [K12401]
ap4m1 (114869053): AP-4 complex subunit mu-1 [K12402]
ap4s1 (114848260): AP-4 complex subunit sigma-1 [K12403]
si:ch211-122f10.4 (114852309): cathepsin A-like [K13289; EC 3.4.16.5]
ctsa (114855077): lysosomal protective protein isoform X2 [K13289; EC 3.4.16.5]
114848602: NPC intracellular cholesterol transporter 2-like [K13443]
sumf1 (114856397): formylglycine-generating enzyme [K13444; EC 1.8.3.7]
tpcn2 (114852443): two pore calcium channel protein 2 [K14077]
slc36a1 (114864283): proton-coupled amino acid transporter 1 isoform X1 [K14209]
acp5a (114862218): tartrate-resistant acid phosphatase type 5a [K14379; EC 3.1.3.2]
114849869: lysosomal acid phosphatase-like [K14410; EC 3.1.3.2]
114849875: lysosomal acid phosphatase-like [K14410; EC 3.1.3.2]
slc15a4 (114861468): solute carrier family 15 member 4 [K14638]
slc38a9 (114867255): neutral amino acid transporter 9 [K14995]
114851350: equilibrative nucleoside transporter 2 [K15014]
114857671: equilibrative nucleoside transporter 1-like isoform X1 [K15014]
114867104: equilibrative nucleoside transporter 2-like [K15014]
slc29a3 (114870554): equilibrative nucleoside transporter 3 [K15014]
114870594: equilibrative nucleoside transporter 1-like [K15014]
tfeb (114855871): LOW QUALITY PROTEIN: transcription factor EB [K15590]
akt1s1 (114860564): proline-rich AKT1 substrate 1 [K16184]
rraga (114870060): Ras-related GTP-binding protein A/B [K16185]
rragca (114842775): Ras-related GTP-binding protein C/D [K16186]
rragd (114848200): Ras-related GTP-binding protein C/D [K16186]
rragcb (114865533): Ras-related GTP-binding protein C/D [K16186]
lamtor5 (114858562): ragulator complex protein LAMTOR5 [K16344]
bloc1s2 (114853467): biogenesis of lysosome-related organelles complex 1 subunit 2 [K16750]
tpcn1 (114862683): two pore calcium channel protein 1 [K16896]
vps26a (114852487): vacuolar protein sorting-associated protein 26A/B [K18466]
vps26b (114867881): vacuolar protein sorting-associated protein 26A/B [K18466]
vps26bl (114869772): vacuolar protein sorting-associated protein 26A/B [K18466]
vps29 (114848578): vacuolar protein sorting-associated protein 29 [K18467]
vps35 (114851935): vacuolar protein sorting-associated protein 35 [K18468]
ap5b1 (114855897): AP-5 complex subunit beta-1 [K19022]
ap5s1 (114848567): AP-5 complex subunit sigma-1 [K19024]
ap5z1 (114860159): AP-5 complex subunit zeta-1 [K19025]
spg11 (114857249): spatacsin [K19026]
zfyve26 (114848371): zinc finger FYVE domain-containing protein 26 [K19027]
si:dkeyp-75b4.8 (114852867): lipopolysaccharide-induced tumor necrosis factor-alpha factor [K19363]
vps13c (114852028): vacuolar protein sorting-associated protein 13A/C [K19525]
vps13a (114861904): vacuolar protein sorting-associated protein 13A/C [K19525]
snapin (114865577): SNARE-associated protein Snapin [K20002]
vps11 (114868953): vacuolar protein sorting-associated protein 11 homolog isoform X1 [K20179]
vps16 (114851020): vacuolar protein sorting-associated protein 16 homolog [K20180]
vps18 (114849700): vacuolar protein sorting-associated protein 18 homolog [K20181]
vps33a (114861992): vacuolar protein sorting-associated protein 33A [K20182]
vps39 (114848880): vam6/Vps39-like protein [K20183]
vps41 (114854325): vacuolar protein sorting-associated protein 41 homolog [K20184]
bloc1s1 (114856143): biogenesis of lysosome-related organelles complex 1 subunit 1 [K20185]
bloc1s5 (114854188): biogenesis of lysosome-related organelles complex 1 subunit 5 [K20187]
bloc1s6 (114843169): biogenesis of lysosome-related organelles complex 1 subunit 6 [K20188]
114843402: dysbindin [K20189]
dtnbp1b (114865634): dysbindin [K20189]
lamtor1 (114867557): ragulator complex protein LAMTOR1 [K20397]
lamtor2 (114843668): ragulator complex protein LAMTOR2 [K20398]
lamtor4 (114862405): ragulator complex protein LAMTOR4 [K20399]
deptor (114842478): DEP domain-containing mTOR-interacting protein [K20402]
si:dkeyp-97e7.9 (114855376): DEP domain-containing mTOR-interacting protein [K20402]
tti1 (114858548): TELO2-interacting protein 1 homolog [K20403]
osbpl3b (114842488): oxysterol-binding protein-related protein 3/6/7 [K20463]
osbpl7 (114845754): oxysterol-binding protein-related protein 3/6/7 [K20463]
osbpl6 (114847346): oxysterol-binding protein-related protein 3/6/7 [K20463]
114860664: oxysterol-binding protein-related protein 3/6/7 [K20463]
114865740: oxysterol-binding protein-related protein 3/6/7 [K20463]
osbpl5 (114857295): oxysterol-binding protein-related protein 5 isoform X1 [K20464]
kxd1 (114857974): KxDL motif-containing protein 1 [K20818]
borcs5 (114857321): BLOC-1 related complex subunit 5 [K20819]
borcs6 (114859218): BLOC-1 related complex subunit 6 [K20820]
borcs7 (114841941): BLOC-1 related complex subunit 7 [K20821]
borcs8 (114854080): BLOC-1 related complex subunit 8 [K20822]
slc11a2 (114856031): natural resistance-associated macrophage protein 2 [K21398]
fig4a (114849417): phosphatidylinositol 3,5-bisphosphate 5-phosphatase [K22913; EC 3.1.3.-]
plekhm1 (114845987): pleckstrin homology domain-containing family M member 1 [K23282]
ostm1 (114849660): osteopetrosis-associated transmembrane protein 1 (chloride channel 7 beta subunit) [K23863]
dmxl2 (114851936): rabconnectin-3a [K24155]
dmxl1 (114861820): rabconnectin-3a [K24155]
rogdi (114860340): protein rogdi [K24628]
114867284: rabconnectin-3b [K24738]
tmem175 (114862759): endosomal/lysosomal proton channel TMEM175 [K24915]
si:ch211-15d5.11 (114848820): nuclear receptor coactivator 7 [K25442]
ncoa7b (114849709): nuclear receptor coactivator 7 [K25442]
lyset (114849414): lysosomal enzyme trafficking factor [K26747]
gpr155a (114846783): lysosomal cholesterol signaling protein [K28455]
gpr155b (114870651): lysosomal cholesterol signaling protein [K28455]

Name of this pathway: Lysosome - Betta splendens (Siamese fighting fish)
KEGG pathway bspl04142
Class: Cellular Processes > Transport and catabolism
